Pathway: Pinene, camphor and geraniol degradation - Sulfodiicoccus acidiphilus
KEGG pathway sacd00907
Organism: Sulfodiicoccus acidiphilus (Prokaryotes > Archaea > Thermoproteota > Sulfodiicoccus)
The steps and any description are KEGG's general ones. This genome's genes are matched to them by orthology.
Class: Metabolism > Metabolism of terpenoids and polyketides

## Reactions
  7-Methyl-3-oxo-6-octenoyl-CoA => 5-Methylhex-4-enoyl-CoA. 7-Methyl-3-oxo-6-octenoyl-CoA + CoA <=> 5-Methylhex-4-enoyl-CoA + Acetyl-CoA (R08091, EC 2.3.1.16). Catalysed by acetyl-CoA acyltransferase: HS1genome_0406.
  (2E)-5-Methylhexa-2,4-dienoyl-CoA => 3-Hydroxy-5-methylhex-4-enoyl-CoA. (2E)-5-Methylhexa-2,4-dienoyl-CoA + H2O <=> 3-Hydroxy-5-methylhex-4-enoyl-CoA (R08093, EC 4.2.1.17). Catalysed by enoyl-CoA hydratase: HS1genome_1491.
  5-Methyl-3-oxo-4-hexenoyl-CoA => 3-Methylcrotonyl-CoA. 5-Methyl-3-oxo-4-hexenoyl-CoA + CoA <=> 3-Methylcrotonyl-CoA + Acetyl-CoA (R08095, EC 2.3.1.16). Catalysed by acetyl-CoA acyltransferase: HS1genome_0406.
  cis-2-Methyl-5-isopropylhexa-2,5-dienoyl-CoA => 3-Hydroxy-2,6-dimethyl-5-methylene-heptanoyl-CoA. cis-2-Methyl-5-isopropylhexa-2,5-dienoyl-CoA + H2O <=> 3-Hydroxy-2,6-dimethyl-5-methylene-heptanoyl-CoA (R06411, EC 4.2.1.17). Catalysed by enoyl-CoA hydratase: HS1genome_1491.
  trans-2-Methyl-5-isopropylhexa-2,5-dienoyl-CoA => 3-Hydroxy-2,6-dimethyl-5-methylene-heptanoyl-CoA. trans-2-Methyl-5-isopropylhexa-2,5-dienoyl-CoA + H2O <=> 3-Hydroxy-2,6-dimethyl-5-methylene-heptanoyl-CoA (R06412, EC 4.2.1.17). Catalysed by enoyl-CoA hydratase: HS1genome_1491.
